7,8-dihydroneopterin triphosphate biosynthesis in Psychroflexus gondwanensis ACAM 44

Class: Cofactor biosynthesis. Proteins placed by automatic annotation (unreviewed entries).

Sub-pathway: 7,8-dihydroneopterin triphosphate from GTP
Step 1 of 1: GTP cyclohydrolase I (EC 3.5.4.16). Genes: folE (pgond44_06980, N1WRG3), folE (pgond44_05265, N1WSF1)
  GTP + H2O = 7,8-dihydroneopterin 3'-triphosphate + formate + H(+) [RHEA:17473]
